Ros1
Organism: Mus musculus (translated from human by orthology)
Identifier: Q78DX7
Protein name: Proto-oncogene tyrosine-protein kinase ROS

Regulation collected from pathway and interaction resources:
Dephosphorylation at Tyr2103 by Ptpn1 [SIGNOR; PMID 17416557]
Phosphorylation at Tyr2103 by Ptpn1 [SIGNOR; PMID 17416557]
Dephosphorylation at Tyr2107 by Ptpn1 [SIGNOR; PMID 17416557]
Phosphorylation at Tyr2107 by Ptpn1 [SIGNOR; PMID 17416557]
Dephosphorylation at Tyr2108 by Ptpn1 [SIGNOR; PMID 17416557]
Phosphorylation at Tyr2108 by Ptpn1 [SIGNOR; PMID 17416557]
Dephosphorylation at Tyr2267 by Ptpn6 [SIGNOR; PMID 11266449]